One subsystem of EMBL GEMs Aquamicrobium aerolatum DSM 21857, a genome-scale metabolic model of Aquamicrobium aerolatum DSM 21857: 18 reactions and 17 genes.
The model file names no subsystems; reactions are grouped by the subsystem or pathway that their identifiers have in BiGG, VMH, KEGG or MetaCyc, so a group may be only a fragment of its pathway.

1. Enolase, EC 4.2.1.11
   D-Glycerate 2-phosphate <-> H2O + Phosphoenolpyruvate  (cytosol)
   Genes: WP_091522525.1

2. Pyruvate kinase, EC 2.7.1.40
   ADP + H+ + Phosphoenolpyruvate -> ATP + Pyruvate  (cytosol)
   Genes: WP_091518930.1 or WP_091521641.1

3. Glucose 6 phosphate isomerase, EC 5.3.1.9
   Beta D glucose 6 phosphate <-> D-Fructose 6-phosphate  (cytosol)

4. Phosphofructokinase, EC 2.7.1.11
   ATP + D-Fructose 6-phosphate -> ADP + D-Fructose 1,6-bisphosphate + H+  (cytosol)
   Genes: WP_091523177.1

5. Fructose-bisphosphate aldolase, EC 4.1.2.13
   D-Fructose 1,6-bisphosphate <-> Dihydroxyacetone phosphate + Glyceraldehyde 3-phosphate  (cytosol)
   Genes: WP_091519002.1

6. Triose-phosphate isomerase, EC 5.3.1.1
   Dihydroxyacetone phosphate <-> Glyceraldehyde 3-phosphate  (cytosol)
   Genes: WP_091518899.1 or WP_091520264.1

7. Glyceraldehyde-3-phosphate dehydrogenase, EC 1.2.1.59
   Glyceraldehyde 3-phosphate + NAD+ + Phosphate <-> 3-Phospho-D-glyceroyl phosphate + H+ + NADH  (cytosol)
   Genes: WP_091518896.1

8. Glyceraldehyde-3-phosphate dehydrogenase (NAD(P)+) (phosphorylating), EC 1.2.1.59
   3-Phospho-D-glyceroyl phosphate + H+ + NADPH -> Glyceraldehyde 3-phosphate + NADP+ + Phosphate  (cytosol)
   Genes: WP_091518896.1

9. Phosphoglycerate kinase, EC 2.7.2.3
   3-Phospho-D-glycerate + ATP <-> 3-Phospho-D-glyceroyl phosphate + ADP  (cytosol)
   Genes: WP_091518899.1

10. Fructose-bisphosphatase, EC 3.1.3.11
   D-Fructose 1,6-bisphosphate + H2O -> D-Fructose 6-phosphate + Phosphate  (cytosol)
   Genes: WP_091520207.1

11. Glucose-6-phosphate isomerase, EC 5.3.1.9
   D-Glucose 6-phosphate <-> D-Fructose 6-phosphate  (cytosol)
   Genes: WP_091517394.1

12. Glycine-cleavage complex, EC 1.8.1.4
   NAD+ + Dihydrolipolprotein -> H+ + NADH + Lipoylprotein  (cytosol)

13. Hexokinase (D-glucose:ATP), EC 2.7.1.2
   ATP + D-Glucose -> ADP + D-Glucose 6-phosphate + H+  (cytosol)
   Genes: WP_091522001.1 or WP_091523064.1

14. PEPCK re, EC 4.1.1.32
   GTP + Oxaloacetate -> CO2 + GDP + Phosphoenolpyruvate  (cytosol)
   Genes: WP_091521962.1

15. Phosphoglycerate mutase, EC 5.4.2.12
   D-Glycerate 2-phosphate <-> 3-Phospho-D-glycerate  (cytosol)
   Genes: WP_091517384.1 or WP_091517697.1 or WP_091521995.1

16. Glycogen phosphorylase
   Glycogen + Phosphate -> D-Glucose 1-phosphate  (cytosol)

17. Glucose-1-phosphate adenylyltransferase, EC 2.7.7.27
   ATP + D-Glucose 1-phosphate + H+ -> ADPglucose + Diphosphate  (cytosol)
   Genes: WP_091521377.1

18. Glycogen synthase (ADPGlc), EC 2.4.1.21
   ADPglucose -> ADP + Glycogen + H+  (cytosol)

Subsystem: Glycolysis / Gluconeogenesis